Phospholipid metabolism in Gimesia fumaroli

Class: Lipid metabolism. Proteins placed by automatic annotation (unreviewed entries).

Member: acyl phosphate:glycerol-3-phosphate acyltransferase (EC 2.3.1.275). Genes: plsY (Enr17x_09290, A0A518I753)
  an acyl phosphate + sn-glycerol 3-phosphate = a 1-acyl-sn-glycero-3-phosphate + phosphate [RHEA:34075]
Member: phosphate acyltransferase (EC 2.3.1.274). Genes: plsX (Enr17x_13160, A0A518I8B7)
  a fatty acyl-[ACP] + phosphate = an acyl phosphate + holo-[ACP] [RHEA:42292]
